L-cysteine biosynthesis in Rossellomorea marisflavi

Class: Amino-acid biosynthesis. Proteins placed by automatic annotation (unreviewed entries).

Sub-pathway: L-cysteine from L-serine
Step 1 of 2: serine O-acetyltransferase (EC 2.3.1.30). Genes: AF331_21355 (A0A0M0FZ46)
  L-serine + acetyl-CoA = O-acetyl-L-serine + CoA [RHEA:24560]
Step 2 of 2: cysteine synthase (EC 2.5.1.47). Genes: AF331_21450 (A0A0M0FYP8), AF331_00405 (A0A0M0GMI0)
  O-acetyl-L-serine + hydrogen sulfide = L-cysteine + acetate [RHEA:14829]
